A KEGG organism pathway
Organism: Thermoanaerobacter brockii (Prokaryotes > Bacteria > Clostridia > Thermoanaerobacter)
Projected from a reference pathway through KEGG orthologs, so not all of it need apply to this organism.

## Genes
Thebr_R0009: 16S ribosomal RNA [K01977]
Thebr_R0040: 16S ribosomal RNA [K01977]
Thebr_R0063: 16S ribosomal RNA [K01977]
Thebr_R0068: 16S ribosomal RNA [K01977]
Thebr_R0012: 23S ribosomal RNA [K01980]
Thebr_R0039: 23S ribosomal RNA [K01980]
Thebr_R0062: 23S ribosomal RNA [K01980]
Thebr_R0067: 23S ribosomal RNA [K01980]
Thebr_R0038: 5S ribosomal RNA [K01985]
Thebr_R0061: 5S ribosomal RNA [K01985]
Thebr_R0066: 5S ribosomal RNA [K01985]
Thebr_1254: ribosomal protein S2 [K02967]
Thebr_0390: ribosomal protein S3 [K02982]
Thebr_0411: ribosomal protein S4 [K02986]
Thebr_0401: ribosomal protein S5 [K02988]
Thebr_2320: ribosomal protein S6 [K02990]
Thebr_0380: ribosomal protein S7 [K02992]
Thebr_0398: ribosomal protein S8 [K02994]
Thebr_0419: ribosomal protein S9 [K02996]
Thebr_0383: ribosomal protein S10 [K02946]
Thebr_0410: 30S ribosomal protein S11 [K02948]
Thebr_0379: ribosomal protein S12 [K02950]
Thebr_0409: 30S ribosomal protein S13 [K02952]
Thebr_0397: ribosomal protein S14 [K02954]
Thebr_1233: ribosomal protein S15 [K02956]
Thebr_1305: ribosomal protein S16 [K02959]
Thebr_0393: 30S ribosomal protein S17 [K02961]
Thebr_2318: ribosomal protein S18 [K02963]
Thebr_0388: ribosomal protein S19 [K02965]
Thebr_1439: ribosomal protein S20 [K02968]
Thebr_1402: ribosomal protein S21 [K02970]
Thebr_0373: ribosomal protein L1 [K02863]
Thebr_0387: ribosomal protein L2 [K02886]
Thebr_0384: 50S ribosomal protein L3 [K02906]
Thebr_0385: ribosomal protein L4/L1e [K02926]
Thebr_0396: 50S ribosomal protein L5 [K02931]
Thebr_0399: ribosomal protein L6 [K02933]
Thebr_0378: ribosomal protein L7Ae/L30e/S12e/Gadd45 [K07590]
Thebr_2314: ribosomal protein L9 [K02939]
Thebr_0374: ribosomal protein L10 [K02864]
Thebr_0372: ribosomal protein L11 [K02867]
Thebr_0375: ribosomal protein L7/L12 [K02935]
Thebr_0418: ribosomal protein L13 [K02871]
Thebr_0394: ribosomal protein L14 [K02874]
Thebr_0402: ribosomal protein L15 [K02876]
Thebr_0391: ribosomal protein L16 [K02878]
Thebr_0413: ribosomal protein L17 [K02879]
Thebr_0400: ribosomal protein L18 [K02881]
Thebr_1301: ribosomal protein L19 [K02884]
Thebr_0792: ribosomal protein L20 [K02887]
Thebr_1470: ribosomal protein L21 [K02888]
Thebr_0389: ribosomal protein L22 [K02890]
Thebr_0386: Ribosomal protein L25/L23 [K02892]
Thebr_0395: ribosomal protein L24 [K02895]
Thebr_0573: ribosomal 5S rRNA E-loop binding protein Ctc/L25/TL5 [K02897]
Thebr_1468: ribosomal protein L27 [K02899]
Thebr_1337: ribosomal protein L28 [K02902]
Thebr_0392: ribosomal protein L29 [K02904]
Thebr_2160: ribosomal protein L31 [K02909]
Thebr_1322: ribosomal protein L32 [K02911]
Thebr_0369: ribosomal protein L33 [K02913]
Thebr_2340: ribosomal protein L34 [K02914]
Thebr_0791: ribosomal protein L35 [K02916]
Thebr_0408: ribosomal protein L36 [K02919]

This pathway is Ribosome - Thermoanaerobacter brockii.
KEGG pathway tbo03010
Class: Genetic Information Processing > Translation
